A KEGG organism pathway
Organism: Panthera pardus (leopard) (Eukaryotes > Animals > Mammals > Carnivora)
Genes are placed on KEGG's reference pathway by orthology. The organism may not use every step.

## Interactions and regulation (reference wiring, genes placed by orthology)
  109261743 [RLN1_2] activates RXFP1.
  RXFP1 binds GNAO1, 109253465 [GNAS]/109253466 [GNAS] and GNAI2/GNAI1/GNAI3.
  GNAO1 inhibits ADCY5.
  GNAO1 binds GNB1 group (GNB1, GNB2, GNB3, GNB4, GNB5, GNG2, GNG3, GNG4, GNG5, GNG7, GNG8, GNG10, GNG11, GNG14, GNG12, GNG13, GNGT1, GNGT2).
  ADCY5 activates 3',5'-Cyclic AMP.
  3',5'-Cyclic AMP activates PRKACB/PRKACA.
  PRKACB/PRKACA activates CREB1 group (CREB1, ATF2, ATF4, CREB3L1, CREB3L3, CREB3L4, CREB3L2, CREB3, CREB5, ATF6B) and NFKBIA by phosphorylation.
  CREB1 group induces expression of VEGFA group (VEGFA, VEGFB, VEGFD, VEGFC).
  NFKBIA dissociates from NFKB1/RELA.
  NFKB1/RELA induces expression of VEGFA group, NOS2 and MMP2/MMP9.
  GNB1 group activates PIK3CB group (PIK3CB, PIK3CD, PIK3CA, PIK3R2, PIK3R3, PIK3R1).
  PIK3CB group activates Phosphatidylinositol-3,4,5-trisphosphate.
  PIK3CB group indirectly activates RAF1.
  Phosphatidylinositol-3,4,5-trisphosphate activates AKT3/AKT2/AKT1 and PRKCZ.
  PRKCZ indirectly activates ADCY5.
  AKT3/AKT2/AKT1 activates NOS3 by phosphorylation.
  NOS3 activates Nitric oxide.
  Nitric oxide indirectly induces expression of MMP1/109257509 [MMP1], MMP9, MMP2 and MMP13.
  Nitric oxide inhibits SMAD2.
  SMAD2 induces expression of ACTA2 and COL1A1 group (COL1A1, COL1A2, COL3A1, COL4A6, COL4A5, COL4A1, COL4A2, COL4A4, COL4A3).
  RAF1 activates MAP2K1/MAP2K2 by phosphorylation.
  MAP2K1/MAP2K2 activates MAPK1/MAPK3 by phosphorylation.
  MAPK1/MAPK3 indirectly induces expression of VEGFA group, MMP2/MMP9 and NOS1.
  109253465 [GNAS]/109253466 [GNAS] activates ADCY5.
  109253465 [GNAS]/109253466 [GNAS] binds GNB1 group.
  GNAI2/GNAI1/GNAI3 binds GNB1 group.
  MMP2 activates EDN1.
  EDN1 activates EDNRB.
  EDNRB binds GNAO1 and GNAI2/GNAI1/GNAI3.
  MMP9 activates EDN1.
  NOS1 activates Nitric oxide.
  NOS2 activates Nitric oxide.
  TGFB1/109257972 [TGFB1] activates the complex of TGFBR1 + TGFBR2.
  The complex of TGFBR1 + TGFBR2 activates SMAD2.
  109261743 [RLN1_2] activates RXFP2.
  RXFP2 binds GNAO1 and 109253465 [GNAS]/109253466 [GNAS].
  GNAO1 inhibits ADCY1 group (ADCY1, ADCY2, ADCY3, ADCY4, ADCY5, ADCY6, ADCY7, ADCY8, ADCY9).
  ADCY1 group activates 3',5'-Cyclic AMP.
  109253465 [GNAS]/109253466 [GNAS] activates ADCY1 group.
  INSL3 activates RXFP2.
  RLN3 activates RXFP3.
  RXFP3 binds GNAO1, GNAI2/GNAI1/GNAI3 and ARRB2/ARRB1.
  RXFP3 indirectly activates EGFR.
  GNB1 group activates PLCB3 group (PLCB3, PLCB2, PLCB4, PLCB1).
  PLCB3 group indirectly activates PRKCA.
  PRKCA indirectly activates NFKBIA.
  PRKCA activates MAP2K4/MAP2K7 and HRAS/KRAS/NRAS.
  HRAS/KRAS/NRAS activates RAF1.
  MAPK1/MAPK3 activates JUN/FOS.
  MAP2K4/MAP2K7 activates MAPK11 group (MAPK11, MAPK12, MAPK14, MAPK13) and MAPK8/MAPK10/MAPK9 by phosphorylation.
  MAPK8/MAPK10/MAPK9 activates JUN/FOS by phosphorylation.
  MAPK11 group activates JUN/FOS by phosphorylation.
  PIK3CB group activates SRC.
  SRC activates SHC1 group (SHC1, SHC2, SHC3, SHC4).
  SHC1 group activates SOS1/SOS2.
  SOS1/SOS2 activates HRAS/KRAS/NRAS.
  GNAI2/GNAI1/GNAI3 inhibits ADCY1 group.
  EGFR activates GRB2.
  GRB2 activates SHC1 group.
  INSL5 activates RXFP4.
  RXFP4 binds GNAO1, GNAI2/GNAI1/GNAI3 and GNA15.
  GNA15 activates PLCB3 group.
  PLCB3 group activates D-myo-Inositol 1,4,5-trisphosphate and Diacylglycerol.

## Genes
  PIK3CB (109259912): phosphatidylinositol 4,5-bisphosphate 3-kinase catalytic subunit beta isoform [K00922; EC 2.7.1.153]
  PIK3CD (109274075): phosphatidylinositol 4,5-bisphosphate 3-kinase catalytic subunit delta isoform isoform X1 [K00922; EC 2.7.1.153]
  PIK3CA (109275159): phosphatidylinositol 4,5-bisphosphate 3-kinase catalytic subunit alpha isoform [K00922; EC 2.7.1.153]
  109257509: matrix metalloproteinase-1 (interstitial collagenase) [K01388; EC 3.4.24.7]
  MMP1 (109257536): matrix metalloproteinase-1 (interstitial collagenase) [K01388; EC 3.4.24.7]
  MMP2 (109270907): 72 kDa type IV collagenase [K01398; EC 3.4.24.24]
  MMP9 (109272345): matrix metalloproteinase-9 [K01403; EC 3.4.24.35]
  NFKB1 (109247385): nuclear factor NF-kappa-B p105 subunit isoform X1 [K02580]
  PIK3R2 (109247606): phosphatidylinositol 3-kinase regulatory subunit beta [K02649]
  PIK3R3 (109266953): phosphatidylinositol 3-kinase regulatory subunit gamma [K02649]
  PIK3R1 (109275060): phosphatidylinositol 3-kinase regulatory subunit alpha isoform X1 [K02649]
  PRKCA (109277056): protein kinase C alpha type isoform X1 [K02677; EC 2.7.11.13]
  HRAS (109259759): GTPase HRas [K02833]
  SOS1 (109265500): son of sevenless homolog 1 isoform X1 [K03099]
  SOS2 (109268505): son of sevenless homolog 2 isoform X1 [K03099]
  EDNRB (109264200): endothelin B receptor [K04198]
  RXFP1 (109262471): relaxin family peptide receptor 1 [K04306]
  RXFP2 (109266073): relaxin family peptide receptor 2 [K04307]
  PRKACB (109246175): cAMP-dependent protein kinase catalytic subunit beta isoform X1 [K04345; EC 2.7.11.11]
  PRKACA (109253991): cAMP-dependent protein kinase catalytic subunit alpha isoform X1 [K04345; EC 2.7.11.11]
  GNG14 (109254045): guanine nucleotide-binding protein G(I)/G(S)/G(O) subunit gamma-12 [K04347]
  GNG12 (109266704): guanine nucleotide-binding protein G(I)/G(S)/G(O) subunit gamma-12 [K04347]
  EGFR (109267979): epidermal growth factor receptor isoform X1 [K04361; EC 2.7.10.1]
  GRB2 (109276940): growth factor receptor-bound protein 2 [K04364]
  RAF1 (109257492): RAF proto-oncogene serine/threonine-protein kinase isoform X1 [K04366; EC 2.7.11.1]
  MAP2K1 (109262816): dual specificity mitogen-activated protein kinase kinase 1 isoform X1 [K04368; EC 2.7.12.2]
  MAP2K2 (109255967): dual specificity mitogen-activated protein kinase kinase 2 isoform X1 [K04369; EC 2.7.12.2]
  MAPK1 (109259699): mitogen-activated protein kinase 1 [K04371; EC 2.7.11.24]
  MAPK3 (109261343): mitogen-activated protein kinase 3 [K04371; EC 2.7.11.24]
  ATF4 (109265586): cyclic AMP-dependent transcription factor ATF-4 [K04374]
  FOS (109253856): proto-oncogene c-Fos [K04379]
  TGFBR2 (109251365): TGF-beta receptor type-2 [K04388; EC 2.7.11.30]
  MAP2K4 (109246076): dual specificity mitogen-activated protein kinase kinase 4 [K04430; EC 2.7.12.2]
  MAP2K7 (109254200): dual specificity mitogen-activated protein kinase kinase 7 isoform X1 [K04431; EC 2.7.12.2]
  ARRB2 (109246096): beta-arrestin-2 [K04439]
  ARRB1 (109267207): beta-arrestin-1 isoform X1 [K04439]
  MAPK8 (109264550): mitogen-activated protein kinase 8 isoform X1 [K04440; EC 2.7.11.24]
  MAPK10 (109276314): mitogen-activated protein kinase 10 isoform X1 [K04440; EC 2.7.11.24]
  MAPK9 (109278973): mitogen-activated protein kinase 9 isoform X1 [K04440; EC 2.7.11.24]
  MAPK11 (109265257): LOW QUALITY PROTEIN: mitogen-activated protein kinase 11 [K04441; EC 2.7.11.24]
  MAPK12 (109265767): mitogen-activated protein kinase 12 isoform X1 [K04441; EC 2.7.11.24]
  MAPK14 (109271512): mitogen-activated protein kinase 14 isoform X1 [K04441; EC 2.7.11.24]
  MAPK13 (109271515): mitogen-activated protein kinase 13 isoform X1 [K04441; EC 2.7.11.24]
  JUN (109266785): transcription factor AP-1 [K04448]
  ATF2 (109273371): cyclic AMP-dependent transcription factor ATF-2 isoform X1 [K04450]
  AKT3 (109251379): RAC-gamma serine/threonine-protein kinase isoform X1 [K04456; EC 2.7.11.1]
  AKT2 (109256570): RAC-beta serine/threonine-protein kinase [K04456; EC 2.7.11.1]
  AKT1 (109257810): RAC-alpha serine/threonine-protein kinase isoform X1 [K04456; EC 2.7.11.1]
  SMAD2 (109275745): mothers against decapentaplegic homolog 2 isoform X1 [K04500]
  GNAO1 (109270899): guanine nucleotide-binding protein G(o) subunit alpha isoform X1 [K04534]
  GNB1 (109273949): guanine nucleotide-binding protein G(I)/G(S)/G(T) subunit beta-1 [K04536]
  GNB2 (109251301): guanine nucleotide-binding protein G(I)/G(S)/G(T) subunit beta-2 isoform X1 [K04537]
  GNB4 (109275164): guanine nucleotide-binding protein subunit beta-4 [K04538]
  GNB5 (109262977): guanine nucleotide-binding protein subunit beta-5 isoform X1 [K04539]
  GNG3 (109246597): guanine nucleotide-binding protein G(I)/G(S)/G(O) subunit gamma-3 [K04540]
  GNG4 (109248876): guanine nucleotide-binding protein G(I)/G(S)/G(O) subunit gamma-4 isoform X1 [K04541]
  GNG5 (109246185): guanine nucleotide-binding protein G(I)/G(S)/G(O) subunit gamma-5 [K04542]
  GNG7 (109260809): guanine nucleotide-binding protein G(I)/G(S)/G(O) subunit gamma-7 [K04543]
  GNG8 (109253189): guanine nucleotide-binding protein G(I)/G(S)/G(O) subunit gamma-8 isoform X1 [K04544]
  GNG10 (109269978): guanine nucleotide-binding protein G(I)/G(S)/G(O) subunit gamma-10 [K04545]
  GNG11 (109263699): guanine nucleotide-binding protein G(I)/G(S)/G(O) subunit gamma-11 [K04546]
  GNG13 (109259658): guanine nucleotide-binding protein G(I)/G(S)/G(O) subunit gamma-13 [K04547]
  GNGT1 (109263698): guanine nucleotide-binding protein G(T) subunit gamma-T1 [K04548]
  GNGT2 (109247331): guanine nucleotide-binding protein G(I)/G(S)/G(O) subunit gamma-T2 [K04549]
  GNAI2 (109247840): guanine nucleotide-binding protein G(i) subunit alpha-2 [K04630]
  GNAI1 (109268145): guanine nucleotide-binding protein G(i) subunit alpha-1 [K04630]
  GNAI3 (109272000): guanine nucleotide-binding protein G(k) subunit alpha [K04630]
  109253465: guanine nucleotide-binding protein G(s) subunit alpha [K04632]
  109253466: guanine nucleotide-binding protein G(s) subunit alpha [K04632]
  GNA15 (109255991): guanine nucleotide-binding protein subunit alpha-15 isoform X1 [K04637]
  TGFBR1 (109270084): TGF-beta receptor type-1 isoform X1 [K04674; EC 2.7.11.30]
  NFKBIA (109253320): NF-kappa-B inhibitor alpha [K04734]
  RELA (109246747): transcription factor p65 isoform X1 [K04735]
  VEGFA (109271390): vascular endothelial growth factor A [K05448]
  VEGFD (109248315): vascular endothelial growth factor D [K05449]
  VEGFC (109257848): vascular endothelial growth factor C [K05449]
  SRC (109272472): proto-oncogene tyrosine-protein kinase Src isoform X1 [K05704; EC 2.7.10.2]
  PLCB3 (109246661): 1-phosphatidylinositol 4,5-bisphosphate phosphodiesterase beta-3 isoform X1 [K05858; EC 3.1.4.11]
  PLCB2 (109263166): 1-phosphatidylinositol 4,5-bisphosphate phosphodiesterase beta-2 isoform X1 [K05858; EC 3.1.4.11]
  PLCB4 (109274721): 1-phosphatidylinositol 4,5-bisphosphate phosphodiesterase beta-4 isoform X1 [K05858; EC 3.1.4.11]
  PLCB1 (109274722): 1-phosphatidylinositol 4,5-bisphosphate phosphodiesterase beta-1 isoform X1 [K05858; EC 3.1.4.11]
  CREB1 (109265159): cyclic AMP-responsive element-binding protein 1 isoform X1 [K05870]
  COL1A1 (109247299): collagen alpha-1(I) chain isoform X1 [K06236]
  COL1A2 (109263702): collagen alpha-2(I) chain isoform X1 [K06236]
  COL4A6 (109253654): collagen alpha-6(IV) chain isoform X1 [K06237]
  COL4A5 (109253658): collagen alpha-5(IV) chain isoform X1 [K06237]
  COL4A1 (109263959): collagen alpha-1(IV) chain [K06237]
  COL4A2 (109264069): collagen alpha-2(IV) chain isoform X1 [K06237]
  COL4A4 (109264961): collagen alpha-4(IV) chain isoform X1 [K06237]
  COL4A3 (109264962): collagen alpha-3(IV) chain isoform X1 [K06237]
  SHC1 (109256269): SHC-transforming protein 1 isoform X1 [K06279]
  GNB3 (109276106): guanine nucleotide-binding protein G(I)/G(S)/G(T) subunit beta-3 [K07825]
  GNG2 (109268480): guanine nucleotide-binding protein G(I)/G(S)/G(O) subunit gamma-2 [K07826]
  KRAS (109268745): GTPase KRas isoform X1 [K07827]
  NRAS (109272105): GTPase NRas [K07828]
  MMP13 (109257531): matrix metalloproteinase-13 (collagenase 3) [K07994; EC 3.4.24.-]
  ADCY1 (109267948): adenylate cyclase type 1 [K08041; EC 4.6.1.1]
  ADCY2 (109267830): adenylate cyclase type 2 isoform X1 [K08042; EC 4.6.1.1]
  ADCY3 (109267527): adenylate cyclase type 3 isoform X1 [K08043; EC 4.6.1.1]
  ADCY4 (109254969): adenylate cyclase type 4 isoform X1 [K08044; EC 4.6.1.1]
  ADCY5 (109266493): adenylate cyclase type 5 isoform X1 [K08045; EC 4.6.1.1]
  ADCY6 (109249043): adenylate cyclase type 6 [K08046; EC 4.6.1.1]
  ADCY7 (109270953): adenylate cyclase type 7 isoform X1 [K08047; EC 4.6.1.1]
  ADCY8 (109273118): adenylate cyclase type 8 isoform X1 [K08048; EC 4.6.1.1]
  ADCY9 (109278247): adenylate cyclase type 9 [K08049; EC 4.6.1.1]
  RXFP3 (109267731): relaxin family peptide receptor 3 [K08397]
  RXFP4 (109256195): relaxin family peptide receptor 4 [K08398]
  CREB5 (109263891): cyclic AMP-responsive element-binding protein 5 isoform X1 [K09047]
  CREB3L1 (109245089): cyclic AMP-responsive element-binding protein 3-like protein 1 [K09048]
  CREB3L3 (109255940): cyclic AMP-responsive element-binding protein 3-like protein 3 isoform X1 [K09048]
  CREB3L4 (109256215): cyclic AMP-responsive element-binding protein 3-like protein 4 isoform X1 [K09048]
  CREB3L2 (109269067): cyclic AMP-responsive element-binding protein 3-like protein 2 isoform X1 [K09048]
  CREB3 (109270166): cyclic AMP-responsive element-binding protein 3 [K09048]
  ATF6B (109260558): cyclic AMP-dependent transcription factor ATF-6 beta isoform X1 [K09049]
  ACTA2 (109255403): actin, aortic smooth muscle [K12313]
  NOS1 (109277571): nitric oxide synthase, brain isoform X1 [K13240; EC 1.14.13.39]
  NOS2 (109251875): nitric oxide synthase, inducible isoform X1 [K13241; EC 1.14.13.39]
  NOS3 (109252365): nitric oxide synthase, endothelial isoform X1 [K13242; EC 1.14.13.39]
  109257972: transforming growth factor beta-1-like isoform X1 [K13375]
  TGFB1 (109258015): transforming growth factor beta-1 isoform X1 [K13375]
  EDN1 (109249630): endothelin-1 isoform X1 [K16366]
  VEGFB (109246982): vascular endothelial growth factor B [K16858]
  SHC2 (109257730): SHC-transforming protein 2 isoform X1 [K17447]
  SHC3 (109275536): SHC-transforming protein 3 isoform X1 [K17448]
  SHC4 (109263016): SHC-transforming protein 4 [K17449]
  PRKCZ (109273956): protein kinase C zeta type isoform X1 [K18952; EC 2.7.11.13]
  COL3A1 (109274385): collagen alpha-1(III) chain isoform X1 [K19720]
  109261743: relaxin 1/2 [K21998]
  INSL3 (109247590): insulin-like 3 [K21999]
  RLN3 (109253996): relaxin 3 [K22000]
  INSL5 (109266721): insulin-like 5 [K22001]

The pathway described above: Relaxin signaling pathway - Panthera pardus (leopard)
KEGG pathway ppad04926
Class: Organismal Systems > Endocrine system
